A KEGG organism pathway
Organism: Ligilactobacillus ruminis (Prokaryotes > Bacteria > Bacilli > Ligilactobacillus)
Derived from the reference map by orthology, which does not show that the pathway is active here.

Interactions and regulation (reference wiring, genes placed by orthology)
- csdA/sufS activates LRC_13220 [thiI].

Genes
- csdA (LRC_12800): cysteine desulfurase / selenocysteine lyase [K04487; EC 2.8.1.7]
- sufS (LRC_13230): cysteine desulfurase / selenocysteine lyase [K04487; EC 2.8.1.7]
- trmU (LRC_12780): tRNA (5-methylaminomethyl-2-thiouridylate)-methyltransferase [K00566; EC 2.8.1.13]
- LRC_13220: thiamine biosynthesis protein [K03151; EC 2.8.1.4]

This pathway is Sulfur relay system - Ligilactobacillus ruminis.
KEGG pathway lrm04122
Class: Genetic Information Processing > Folding, sorting and degradation

Ubiquitin and ubiquitin-like proteins (Ubls) are signalling messengers that control many cellular functions, such as cell proliferation, apoptosis, and DNA repair. It is suggested that Ub-protein modification evolved from prokaryotic sulfurtransfer systems. Molybdenum cofactor (Moco) and thiamin are sulfur-containing cofactors whose biosynthesis includes a key sulfur transfer step that uses unique sulfur carrier proteins, MoaD and ThiS. Ubiquitin, MoaD, and ThiS are all structurally related proteins whose C-termini are activated through adenylation by homologous E1-like enzymes. s2T biosynthesis may share similar chemistry with Moco and thiamin synthesis. In Saccharomyces cerevisiae, Urm1 and Uba4 function as part of a ubl protein conjugation system, though they have sequence homology to bacterial sulfur-transfer enzymes and the ability to function in sulfur transfer.
